A KEGG organism pathway
Organism: Cotesia typhae (Eukaryotes > Animals > Insects > Hymenoptera)
Genes are placed on KEGG's reference pathway by orthology. The organism may not use every step.
Only part of this genome's gene assignments is listed here.

Reaction sequence 1
Step 1: D-Fructose 6-phosphate => D-Glucosamine 6-phosphate. L-Glutamine + D-Fructose 6-phosphate <=> L-Glutamate + D-Glucosamine 6-phosphate (R00768, EC 2.6.1.16). Catalysed by glutamine---fructose-6-phosphate transaminase (isomerizing): Gfat2 (141530985).
Step 2: D-Glucosamine 6-phosphate => N-Acetyl-D-glucosamine 6-phosphate. Acetyl-CoA + D-Glucosamine 6-phosphate <=> CoA + N-Acetyl-D-glucosamine 6-phosphate (R02058, EC 2.3.1.4). Catalysed by glucosamine-phosphate N-acetyltransferase: Gnpnat (141531335).
Step 3: N-Acetyl-D-glucosamine 6-phosphate <=> N-Acetyl-alpha-D-glucosamine 1-phosphate (R08193, EC 5.4.2.3). Catalysed by phosphoacetylglucosamine mutase: Nst (141524337).
Step 4: N-Acetyl-alpha-D-glucosamine 1-phosphate => UDP-N-acetyl-alpha-D-glucosamine. UTP + N-Acetyl-alpha-D-glucosamine 1-phosphate <=> Diphosphate + UDP-N-acetyl-alpha-D-glucosamine (R00416, EC 2.7.7.23). Catalysed by UDP-N-acetylglucosamine/UDP-N-acetylgalactosamine diphosphorylase: Mmy (141530549).

Reaction sequence 2
Step 1: alpha-D-Glucose => alpha-D-Glucose 6-phosphate. ATP + alpha-D-Glucose <=> ADP + alpha-D-Glucose 6-phosphate (R01786, EC 2.7.1.1). Catalysed by hexokinase: 141530643, Hex-a (141533410).
Step 2: alpha-D-Glucose 6-phosphate <=> D-Glucose 1-phosphate. D-Glucose 1-phosphate <=> alpha-D-Glucose 6-phosphate (R00959, EC 5.4.2.2). Catalysed by phosphoglucomutase / phosphopentomutase: Pgm2a (141538373).
Step 3: D-Glucose 1-phosphate <=> UDP-glucose. UTP + D-Glucose 1-phosphate <=> Diphosphate + UDP-glucose (R00289, EC 2.7.7.9). Catalysed by UTP--glucose-1-phosphate uridylyltransferase: Ugp (141529877).

Reaction sequence 3
Step 1: D-Mannose => D-Mannose 6-phosphate. ATP + D-Mannose <=> ADP + D-Mannose 6-phosphate (R01326, EC 2.7.1.1). Catalysed by hexokinase: 141530643, Hex-a.
Step 2: D-Mannose 6-phosphate <=> D-Mannose 1-phosphate (R01818, EC 5.4.2.8). Catalysed by phosphomannomutase: Pmm2 (141527274).
Step 3: D-Mannose 1-phosphate <=> GDP-mannose. GTP + D-Mannose 1-phosphate <=> Diphosphate + GDP-mannose (R00885, EC 2.7.7.13). Catalysed by mannose-1-phosphate guanylyltransferase: Gmppa (141527877), Gmppb (141530449).

Reaction sequence 4
Step 1: alpha-D-Galactose => alpha-D-Galactose 1-phosphate. ATP + alpha-D-Galactose <=> ADP + alpha-D-Galactose 1-phosphate (R01092, EC 2.7.1.6). Catalysed by galactokinase: 141523864.
Step 2: alpha-D-Galactose 1-phosphate <=> UDP-alpha-D-galactose. UDP-glucose + alpha-D-Galactose 1-phosphate <=> D-Glucose 1-phosphate + UDP-alpha-D-galactose (R00955, EC 2.7.7.12). Catalysed by UDPglucose--hexose-1-phosphate uridylyltransferase: Galt (141524753).

Reaction sequence 5 (genes listed for only part of it)
Step 1: UDP-glucose => UDP-glucuronate. UDP-glucose + H2O + 2 NAD+ <=> UDP-glucuronate + 2 NADH + 2 H+ (R00286, EC 1.1.1.22). Catalysed by UDPglucose 6-dehydrogenase: Sgl (141533868).
Step 2: UDP-glucuronate => UDP-D-xylose. UDP-glucuronate <=> UDP-D-xylose + CO2 (R01384, EC 4.1.1.35). Catalysed by UDP-glucuronate decarboxylase: Uxs (141535977).
Step 3: UDP-D-xylose <=> UDP-L-arabinose. Reaction R01473.

Further reactions
  N-Acetyl-alpha-D-galactosamine 1-phosphate <=> UDP-N-acetyl-D-galactosamine. UTP + N-Acetyl-alpha-D-galactosamine 1-phosphate <=> Diphosphate + UDP-N-acetyl-D-galactosamine (R10183, EC 2.7.7.83). Catalysed by UDP-N-acetylglucosamine/UDP-N-acetylgalactosamine diphosphorylase: Mmy.
  N-Acetyl-D-glucosamine => N-Acetyl-D-glucosamine 6-phosphate. ATP + N-Acetyl-D-glucosamine <=> ADP + N-Acetyl-D-glucosamine 6-phosphate (R01201, EC 2.7.1.59). Catalysed by N-acetylglucosamine kinase: Nagk (141533147).
  D-Fructose 6-phosphate <=> D-Mannose 6-phosphate. D-Mannose 6-phosphate <=> D-Fructose 6-phosphate (R00772, EC 5.3.1.8). Catalysed by mannose-6-phosphate isomerase: Mpi (141535127).
  UDP-glucose <=> UDP-alpha-D-galactose (R00291, EC 5.1.3.2). Catalysed by UDP-glucose 4-epimerase: 141529977, 141533766.
  D-Glucosamine 6-phosphate => D-Fructose 6-phosphate. D-Glucosamine 6-phosphate + H2O <=> D-Fructose 6-phosphate + Ammonia (R00765, EC 3.5.99.6). Catalysed by glucosamine-6-phosphate deaminase: Oscillin (141525572).
  UDP-N-acetyl-alpha-D-glucosamine => Chitin. UDP-N-acetyl-alpha-D-glucosamine + Chitin <=> UDP + Chitin (R02335, EC 2.4.1.16). Catalysed by chitin synthase: 141528094, Kkv (141528131).
  Chitin => N-Acetyl-D-glucosamine. Chitin + H2O <=> N-Acetyl-D-glucosamine + Chitin (R01206, EC 3.2.1.14). Catalysed by chitinase: Cht7 (141527016), 141532740, 141532928, 141537283, 141538250, 141538396, 141538401.
  N-Acetyl-D-glucosamine 6-phosphate => D-Glucosamine 6-phosphate. N-Acetyl-D-glucosamine 6-phosphate + H2O <=> D-Glucosamine 6-phosphate + Acetate (R02059, EC 3.5.1.25). Catalysed by N-acetylglucosamine-6-phosphate deacetylase: 141533801.
  D-Glucosamine => D-Glucosamine 6-phosphate. ATP + D-Glucosamine <=> ADP + D-Glucosamine 6-phosphate (R01961, EC 2.7.1.1). Catalysed by hexokinase: 141530643, Hex-a.
  Chitin => Chitobiose. Chitin + H2O <=> Chitobiose + Chitin (R02334, EC 3.2.1.14). Catalysed by chitinase: Cht7, 141532740, 141532928, 141537283, 141538250, 141538396, 141538401.
  Chitobiose => N-Acetyl-D-glucosamine. Chitobiose + H2O <=> 2 N-Acetyl-D-glucosamine (R00022, EC 3.2.1.52). Catalysed by hexosaminidase: 141524882, 141528934, Hexo1 (141535690), 141536754.
  alpha-D-Glucose 6-phosphate <=> beta-D-Fructose 6-phosphate (R02740, EC 5.3.1.9). Catalysed by glucose-6-phosphate isomerase: Pgi (141537153).
  alpha-D-Glucose 6-phosphate <=> D-Fructose 6-phosphate (R13199, EC 5.3.1.9). Catalysed by glucose-6-phosphate isomerase: Pgi.
  D-Fructose => D-Fructose 6-phosphate. ATP + D-Fructose <=> ADP + D-Fructose 6-phosphate (R00760, EC 2.7.1.1). Catalysed by hexokinase: 141530643, Hex-a.
  N-Acetyl-D-galactosamine => N-Acetyl-alpha-D-galactosamine 1-phosphate. N-Acetyl-D-galactosamine + ATP <=> N-Acetyl-alpha-D-galactosamine 1-phosphate + ADP (R08967, EC 2.7.1.157). Catalysed by N-acetylgalactosamine kinase: Galk (141528538).

The pathway described above: Amino sugar and nucleotide sugar metabolism - Cotesia typhae
KEGG pathway ctyp00520
Class: Metabolism > Glycan biosynthesis and metabolism

Modules complete in this genome
  UDP-Glc biosynthesis, Glc => UDP-Glc (M00549)
  UDP-Gal biosynthesis, Gal => UDP-Gal (M00554)
  UDP-GlcNAc biosynthesis, eukaryotes, Fru-6P => UDP-GlcNAc (M00892)
  UDP-GlcNAc biosynthesis, GlcNAc => UDP-GlcNAc (M01003)
  GDP-Man biosynthesis, Man => GDP-Man (M01015)
  GDP-Man biosynthesis, Fru-6P => GDP-Man (M01000)
